Organism: Arabidopsis thaliana
Source: MapMan bin assignment (MapMan store resource 532)

Ring Complex (9):
AT1G20570, AT3G43610, AT5G17410, emb1427, GCP2, GCP4, NEDD1, SPC98, TUBG1

Augmin Ring Complex recruiting complex (13):
- AUG7 (nuclear matrix protein)
- GIP1
- QWRF4 (QWRF motif protein (DUF566))
- AUG4 (HAUS augmin-like complex subunit)
- GIP2 (mitotic-spindle organizing 1B-like protein (DUF3743))
- AUG6 (HAUS augmin-like complex subunit)
- AUG1 (HAUS augmin-like complex subunit)
- AUG2 (HAUS augmin-like complex subunit)
- QWRF6 (QWRF motif protein (DUF566))
- AUG3 (HAUS augmin-like complex subunit)
- EDE1 (ENDOSPERM DEFECTIVE protein (DUF566))
- AUG5 (HAUS augmin-like complex subunit)
- QWRF8 (QWRF motif protein (DUF566))

CCT-interacting folding cofactor (2):
PLP3a, PLP3b

MapMan bin: Cytoskeleton organisation > microtubular network > microtubule Tubulin heterodimer formation
Identifier: 20.1.2
Parent bin: Cytoskeleton organisation > microtubular network
Child terms with annotated genes: Cytoskeleton organisation > microtubular network > microtubule Tubulin heterodimer formation > gamma-Tubulin Ring Complex (gamma-TuRC) (9); Cytoskeleton organisation > microtubular network > microtubule Tubulin heterodimer formation > Augmin gamma-Tubulin Ring Complex recruiting complex (13); Cytoskeleton organisation > microtubular network > microtubule Tubulin heterodimer formation > CCT-interacting tubulin folding cofactor (PLP3) (2)
